# D-Amino acid metabolism - Rhinopithecus roxellana (golden snub-nosed monkey)
KEGG pathway rro00470
Organism: Rhinopithecus roxellana (golden snub-nosed monkey) (Eukaryotes > Animals > Mammals > Primates)
Genes are placed on KEGG's reference pathway by orthology. The organism may not use every step.
Class: Metabolism > Metabolism of other amino acids

Reactions:
- cis-4-Hydroxy-D-proline => 1-Pyrroline-4-hydroxy-2-carboxylate. cis-4-Hydroxy-D-proline + Oxygen <=> 1-Pyrroline-4-hydroxy-2-carboxylate + Hydrogen peroxide (R04221, EC 1.4.3.3). Catalysed by D-amino-acid oxidase: DAO (104660225).
- D-Ornithine => 5-Amino-2-oxopentanoic acid. D-Ornithine + H2O + Oxygen <=> 5-Amino-2-oxopentanoic acid + Ammonia + Hydrogen peroxide (R02457, EC 1.4.3.3). Catalysed by D-amino-acid oxidase: DAO.
- D-Arginine => 5-Guanidino-2-oxopentanoate. D-Arginine + H2O + Oxygen <=> 5-Guanidino-2-oxopentanoate + Ammonia + Hydrogen peroxide (R02923, EC 1.4.3.3). Catalysed by D-amino-acid oxidase: DAO.
- D-Aspartate => Oxaloacetate. D-Aspartate + H2O + Oxygen <=> Oxaloacetate + Ammonia + Hydrogen peroxide (R00359, EC 1.4.3.1). Catalysed by D-aspartate oxidase: DDO (104664502).
- D-Glutamine => D-Glutamate. D-Glutamine + H2O <=> D-Glutamate + Ammonia (R01579, EC 3.5.1.2). Catalysed by glutaminase: GLS2 (104673669), GLS (104675281).
- D-Glutamate => 5-Oxo-D-proline. D-Glutamate <=> 5-Oxo-D-proline + H2O (R01583, EC 4.2.1.48). Catalysed by D-glutamate cyclase: DGLUCY (104656701).
- L-Serine <=> D-Serine (R00589, EC 5.1.1.18). Catalysed by serine racemase: SRR (104682021).
- D-Proline => 1-Pyrroline-2-carboxylate. D-Proline + Oxygen <=> 1-Pyrroline-2-carboxylate + Hydrogen peroxide (R02894, EC 1.4.3.3). Catalysed by D-amino-acid oxidase: DAO.

Compounds on the reference map, across all species:
Pyruvate; L-Glutamate; 2-Oxoglutarate; Oxaloacetate; Glycine; L-Alanine; L-Lysine; L-Aspartate; L-Arginine; L-Glutamine; L-Serine; L-Methionine; L-Ornithine; L-Phenylalanine; Acetaldehyde; L-Cysteine; D-Alanine; Putrescine; L-Histidine; L-Proline; Phenylpyruvate; L-Threonine; D-Glutamate; D-Aspartate; 5-Aminopentanoate; 2,5-Dioxopentanoate; D-Ornithine; N-Acetyl-L-glutamate; LL-2,6-Diaminoheptanedioate; meso-2,6-Diaminoheptanedioate; UDP-N-acetylmuramoyl-L-alanyl-D-glutamate; D-Lysine; D-Serine; D-Proline; D-Arginine; D-Cysteine; D-Glutamine; D-Threonine; D-Methionine; D-Alanyl-D-alanine; 5-Amino-2-oxopentanoic acid; Hydroxyproline; 4-Methylthio-2-oxobutanoic acid; Bacitracin; Cadaverine; D-Lombricine; 5-Oxo-D-proline; D-Phenylalanine; N-Phospho-D-lombricine; 6-Amino-2-oxohexanoate; 2-Amino-4-oxopentanoic acid; cis-4-Hydroxy-D-proline; 1-Pyrroline-2-carboxylate; 5-Guanidino-2-oxopentanoate; 5-D-Glutamyl-D-glutamyl-peptide; (2R,4S)-2,4-Diaminopentanoate; O-D-Alanyl-poly(ribitol phosphate); 1-Pyrroline-4-hydroxy-2-carboxylate; D-Alanyl-alanyl-poly(glycerolphosphate); (2R,5S)-2,5-Diaminohexanoate; N-Acetyl-D-phenylalanine; 2-Amino-5-oxohexanoate; Linatine; 2-Oxo-4-hydroxy-5-aminovalerate; Pyrrole-2-carboxylate; D-Histidine; Staphylopine; (2S)-2-Amino-4-{[(1R)-1-carboxy-2-(1H-imidazol-4-yl)ethyl]amino}butanoate; N-Acetyl-D-glutamate

Related pathways:
- Glycolysis / Gluconeogenesis; Citrate cycle (TCA cycle); Alanine, aspartate and glutamate metabolism; Glycine, serine and threonine metabolism; Cysteine and methionine metabolism; Lysine degradation; Arginine and proline metabolism; Histidine metabolism; Phenylalanine metabolism; Pyruvate metabolism
